RNA processing > pre-mRNA splicing > U12-type-intron-specific minor spliceosome > U11 small nuclear ribonucleoprotein particle (snRNP) > protein factor (U11-48K)
Setaria viridis, MapMan bin assignment (PLAZA 5.0)

Identifier: 16.2.4.1.2
Parent bin: RNA processing > pre-mRNA splicing > U12-type-intron-specific minor spliceosome > U11 small nuclear ribonucleoprotein particle (snRNP)

Genes assigned to this bin (1):
- LOC117863174 (U11/U12 small nuclear ribonucleoprotein 48 kDa protein)
